Vancomycin resistance - Vibrio iocasae
KEGG pathway vic01502
Organism: Vibrio iocasae (Prokaryotes > Bacteria > other Gammaproteobacteria > Vibrio)
Genes are placed on KEGG's reference pathway by orthology. The organism may not use every step.
Only part of this genome's gene assignments is listed here.
Class: Human Diseases > Drug resistance: antimicrobial

[Genes]
* mraY (SNR28_23870): phospho-N-acetylmuramoyl-pentapeptide-transferase [K01000; EC 2.7.8.13]
* alr (SNR28_06125): alanine racemase [K01775; EC 5.1.1.1]
* alr (SNR28_24935): alanine racemase [K01775; EC 5.1.1.1]
* murF (SNR28_23875): UDP-N-acetylmuramoyl-tripeptide--D-alanyl-D-alanine ligase [K01929; EC 6.3.2.10]
* murG (SNR28_23855): UDP-N-acetylglucosamine--N-acetylmuramyl-(pentapeptide) pyrophosphoryl-undecaprenol N-acetylglucosamine transferase [K02563; EC 2.4.1.227]
